Central Metabolism in Lactobacillus kimchicus JCM 15530
Subsystem of EMBL GEMs Lactobacillus kimchicus JCM 15530, a genome-scale metabolic model of Lactobacillus kimchicus JCM 15530. It holds 3 reactions and 3 genes.
The model file names no subsystems; reactions are grouped by the subsystem or pathway that their identifiers have in BiGG, VMH, KEGG or MetaCyc, so a group may be only a fragment of its pathway.

- H+ + NADH + 3-Hydroxypropanal <-> NAD+ + 1,3-Propanediol in the cytosol. 1,3-propanediol dehydrogenase (EC 1.1.1.202), encoded by WP_056943236.1.
- H+ + NADPH + Succinic semialdehyde <-> Gamma-hydroxybutyrate + NADP+ in the cytosol. Gamma-hydroxybutyrate dehydrogenase (NADPH) (EC 1.1.1.-, 1.1.1.), encoded by WP_056942860.1.
- ATP + Phosphate + Pyruvate -> AMP + H+ + Phosphoenolpyruvate + Diphosphate in the cytosol. Pyruvate,phosphate dikinase. (EC 2.7.9.1), encoded by WP_056942631.1.